Organism: Quadrisphaera granulorum. Proteins placed by automatic annotation (unreviewed entries).

Sub-pathway: L-tryptophan from chorismate
Step 1 of 5: anthranilate synthase (EC 4.1.3.27). Genes: trpE (BXY45_12185, A0A316A1V6)
  chorismate + L-glutamine = anthranilate + pyruvate + L-glutamate + H(+) [RHEA:21732]
Step 2 of 5: anthranilate phosphoribosyltransferase (EC 2.4.2.18). Genes: trpD (BXY45_12445, A0A315ZX52)
  N-(5-phospho-beta-D-ribosyl)anthranilate + diphosphate = 5-phospho-alpha-D-ribose 1-diphosphate + anthranilate [RHEA:11768]
Step 4 of 5: indole-3-glycerol-phosphate synthase (EC 4.1.1.48). Genes: trpC (BXY45_12189, A0A316A108)
  1-(2-carboxyphenylamino)-1-deoxy-D-ribulose 5-phosphate + H(+) = (1S,2R)-1-C-(indol-3-yl)glycerol 3-phosphate + CO2 + H2O [RHEA:23476]
Step 5 of 5: tryptophan synthase (EC 4.2.1.20). Genes: trpB (BXY45_12190, A0A316A0U4), trpA (BXY45_12191, A0A316A3B2)
  (1S,2R)-1-C-(indol-3-yl)glycerol 3-phosphate + L-serine = D-glyceraldehyde 3-phosphate + L-tryptophan + H2O [RHEA:10532]

Pathway: L-tryptophan biosynthesis (amino-acid biosynthesis) in Quadrisphaera granulorum.
